Gut microbiome atlas model msp_1175: Riboflavin metabolism
Organism: unclassified Clostridiales 2 (metagenomic species pangenome msp_1175)
4 reactions.
The model file names no subsystems; reactions are grouped by the subsystem or pathway that their identifiers have in BiGG, VMH, KEGG or MetaCyc, so a group may be only a fragment of its pathway.

- ATP + Riboflavin => ADP + FMN in the cytosol. ATP:riboflavin 5'-phosphotransferase (EC 2.7.1.26), no gene assigned.
- ATP + FMN => PPi + FAD in the cytosol. ATP:FMN adenylyltransferase (EC 2.7.7.2), no gene assigned.
- H2O + 5-Amino-6--5-phosphoribitylaminouracil => Phosphate + H+ + 4--1-D-Ribitylamino-5-aminouracil in the cytosol. pyrimidine phosphatase (EC 3.1.3.-), no gene assigned.
- 4--1-D-Ribitylamino-5-aminouracil + 3-4-dihydroxy-2-butanone4-phosphate <=> 2 H2O + Phosphate + H+ + 6-7-Dimethyl-8--1-D-ribityllumazine in the cytosol. 6,7-Dimethyl-8-(1-D-ribityl)lumazine:6,7-dimethyl-8-(1-D-ribityl) (EC 2.5.1.9), no gene assigned.